Ectoine biosynthesis in Oceanobacillus piezotolerans

Class: Amine and polyamine biosynthesis. Proteins placed by automatic annotation (unreviewed entries).

Sub-pathway: L-ectoine from L-aspartate 4-semialdehyde
Step 1 of 3: diaminobutyrate--2-oxoglutarate transaminase (EC 2.6.1.76). Genes: ectB (D8M04_09760, A0A498D651)
  L-2,4-diaminobutanoate + 2-oxoglutarate = L-aspartate 4-semialdehyde + L-glutamate [RHEA:11160]
Step 2 of 3: diaminobutyrate acetyltransferase (EC 2.3.1.178). Genes: ectA (D8M04_09755, A0A498DCN6)
  L-2,4-diaminobutanoate + acetyl-CoA = (2S)-4-acetamido-2-aminobutanoate + CoA + H(+) [RHEA:16901]
Step 3 of 3: ectoine synthase (EC 4.2.1.108). Genes: ectC (D8M04_09765, A0A498DAT3)
  (2S)-4-acetamido-2-aminobutanoate = L-ectoine + H2O [RHEA:17281]
